MapMan bin: Chromatin organisation > chromatin structure > DNA wrapping > histone (H2B)
Species: Durio zibethinus
Database: MapMan bin assignment (PLAZA 5.0)
Identifier: 12.1.1.2
Parent bin: Chromatin organisation > chromatin structure > DNA wrapping

Genes assigned to this bin (12):
Duzib093G2084, Duzib128G0636, Duzib150G0076, Duzib150G0640, Duzib150G1470, Duzib168G0466, Duzib168G2070, Duzib168G2205, Duzib168G2214, Duzib170G0746, Duzib170G0929, Duzib170G1133
